Cell cycle organisation > mitosis and meiosis > metaphase to anaphase transition > Anaphase-Promoting Complex/Cyclosome (APC/C)-dependent ubiquitination > APC/C E3 ubiquitin protein ligase complex > arc lamp subcomplex > component APC6
Fragaria vesca, MapMan bin assignment (PLAZA 5.0)

Identifier: 13.3.3.1.1.2.2
Parent bin: Cell cycle organisation > mitosis and meiosis > metaphase to anaphase transition > Anaphase-Promoting Complex/Cyclosome (APC/C)-dependent ubiquitination > APC/C E3 ubiquitin protein ligase complex > arc lamp subcomplex

Genes assigned to this bin (1):
- FvH4_3g18210
